Pathway: MAPK signaling pathway - fly - Culex pipiens pallens (northern house mosquito)
KEGG pathway cpii04013
Organism: Culex pipiens pallens (northern house mosquito) (Eukaryotes > Animals > Insects > Diptera)
The steps and any description are KEGG's general ones. This genome's genes are matched to them by orthology.
Class: Environmental Information Processing > Signal transduction

Interactions and regulation (reference wiring, genes placed by orthology):
  fs(1)N activates 120423528 [TRK].
  120423528 [TRK] activates 120431058 [TOR]/120414295 [TOR].
  120431058 [TOR]/120414295 [TOR] activates Shc, dos and 120418785 [PTPN11]/120431525 [PTPN11].
  Shc activates Sos.
  Sos activates Ras85D/120431910 [KRAS].
  Ras85D/120431910 [KRAS] activates 120428354 [BRAF].
  120428354 [BRAF] binds 14-3-3zeta.
  120428354 [BRAF] phosphorylates Dsor1.
  Dsor1 phosphorylates rl.
  rl inhibits cic, gro/120419301 [GRO] and 120413842 [ETV6_7] by phosphorylation.
  rl phosphorylates pnt.
  pnt induces expression of pros and 120429108 [PHYL].
  120429108 [PHYL] binds sina and ttk.
  ttk represses expression of 120413308 [LZ].
  120413308 [LZ] induces expression of pros.
  sina binds ebi.
  sina activates eff.
  eff inhibits ttk by ubiquitination.
  gro/120419301 [GRO] represses expression of tll and hkb.
  cic represses expression of tll and hkb.
  120413842 [ETV6_7] represses expression of pros, 120413308 [LZ] and 120429108 [PHYL].
  120418785 [PTPN11]/120431525 [PTPN11] activates drk and dos.
  drk activates dos and Sos.
  tsl activates 120423528 [TRK].
  vn activates Egfr.
  Egfr activates Shc and dos.
  120421081 [SPI] activates Egfr.
  120415706 [KEK1] inhibits Egfr.
  120418248 [RASA1]/120422729 [RASA1] inhibits Ras85D/120431910 [KRAS].
  boss inhibits sev.
  sev activates drk, dos and 120418785 [PTPN11]/120431525 [PTPN11].
  sty inhibits drk.
  sty activates RasGAP1.
  RasGAP1 inhibits Ras85D/120431910 [KRAS].
  mts dephosphorylates ksr and 120428354 [BRAF].
  ksr binds 14-3-3zeta.
  cnk activates 120428354 [BRAF].
  120428293 [PTP-ER] inhibits rl by dephosphorylation.
  msk activates rl.
  edl inhibits pnt and 120413842 [ETV6_7].
  emb inhibits 120413842 [ETV6_7].
  Src64B phosphorylates Dok.
  Dok activates Shark.
  Shark acts indirectly on msn.
  msn phosphorylates 120418232 [MAP3K9] and Tak1/120413298 [MAP3K7].
  Tak1/120413298 [MAP3K7] phosphorylates 120420010 [MAP2K7]/120422240 [MAP2K7] and 120414270 [MAP2K4].
  120414270 [MAP2K4] phosphorylates 120425170 [JNK] group (120425170 [JNK], 120417772 [JNK], 120421428 [JNK], 120431693 [JNK]).
  120425170 [JNK] group phosphorylates Jra.
  120425170 [JNK] group inhibits 120413842 [ETV6_7] by phosphorylation.
  120413842 [ETV6_7] represses expression of dpp, chic, puc and hid.
  puc inhibits 120425170 [JNK] group by dephosphorylation.
  Jra binds kay.
  120420010 [MAP2K7]/120422240 [MAP2K7] phosphorylates 120425170 [JNK] group.
  120418232 [MAP3K9] phosphorylates 120420010 [MAP2K7]/120422240 [MAP2K7].
  Btk29A phosphorylates Dok.
  peb inhibits the complex of Jra + kay.
  The complex of Jra + kay induces expression of dpp, chic, puc and hid.
  egr activates wgn.
  Mtl/RhoL/120430425 [RAC1] activates msn and 120418232 [MAP3K9].
  120415555 [PPM1B]/120421987 [PPM1B] inhibits 120418232 [MAP3K9] and Tak1/120413298 [MAP3K7] by dephosphorylation.
  Cka binds 120425170 [JNK] group, 120420010 [MAP2K7]/120422240 [MAP2K7], Jra and kay.
  Tab2 binds Tak1/120413298 [MAP3K7].
  Mekk1 phosphorylates 120418054 [MAP2K3]/120419904 [MAP2K3].
  120418054 [MAP2K3]/120419904 [MAP2K3] phosphorylates 120417568 [P38].
  120417568 [P38] phosphorylates Mef2.
  120417568 [P38] indirectly induces expression of bi.
  Mef2 induces expression of Sod2/120420778 [SOD2].
  Ask1 phosphorylates 120418054 [MAP2K3]/120419904 [MAP2K3].
  Tak1/120413298 [MAP3K7] phosphorylates 120418054 [MAP2K3]/120419904 [MAP2K3].
  120418232 [MAP3K9] phosphorylates 120418054 [MAP2K3]/120419904 [MAP2K3].
  dpp activates 120418334 [BMPR1B]/120412484 [BMPR1B].
  120418334 [BMPR1B]/120412484 [BMPR1B] acts indirectly on 120417568 [P38].

Genes:
  tsl (120426007): torso-like protein [K12377]
  120423528: protein trunk [K20226]
  fs(1)N (120418887): uncharacterized protein LOC120418887 [K20228]
  120431058: tyrosine-protein kinase receptor torso-like [K12378; EC 2.7.10.1]
  120414295: LOW QUALITY PROTEIN: tyrosine-protein kinase receptor torso-like [K12378; EC 2.7.10.1]
  vn (120412380): protein vein isoform X1 [K16690]
  120421081: protein spitz-like [K20229]
  Egfr (120426263): epidermal growth factor receptor isoform X1 [K04361; EC 2.7.10.1]
  120415706: amphoterin-induced protein 2-like [K20230]
  boss (120423432): protein bride of sevenless [K04623]
  sev (120430976): proto-oncogene tyrosine-protein kinase ROS isoform X1 [K05088; EC 2.7.10.1]
  Shc (120418452): SHC-transforming protein 1 [K06279]
  drk (120430841): growth factor receptor-bound protein 2 isoform X1 [K04364]
  dos (120428696): protein daughter of sevenless isoform X1 [K20231]
  120418785: tyrosine-protein phosphatase corkscrew-like isoform X1 [K07293; EC 3.1.3.48]
  120431525: tyrosine-protein phosphatase corkscrew-like [K07293; EC 3.1.3.48]
  Sos (120416331): protein son of sevenless isoform X2 [K03099]
  sty (120420045): protein sprouty [K17383]
  120431910: GTPase HRas [K07827]
  Ras85D (120414015): GTPase HRas [K07827]
  120418248: ras GTPase-activating protein 1-like [K04352]
  120422729: ras GTPase-activating protein 1-like [K04352]
  RasGAP1 (120415897): GTPase-activating protein [K12380]
  120428354: raf homolog serine/threonine-protein kinase Raf isoform X1 [K04365; EC 2.7.11.1]
  14-3-3zeta (120429766): 14-3-3 protein zeta isoform X1 [K16197]
  mts (120419177): serine/threonine-protein phosphatase PP2A [K04382; EC 3.1.3.16]
  cnk (120424553): uncharacterized protein LOC120424553 isoform X1 [K17536]
  ksr (120430955): kinase suppressor of Ras 2 isoform X1 [K18529; EC 2.7.11.1]
  Dsor1 (120413685): dual specificity mitogen-activated protein kinase kinase dSOR1 [K04368; EC 2.7.12.2]
  rl (120415489): mitogen-activated protein kinase 1 [K04371; EC 2.7.11.24]
  120428293: uncharacterized protein LOC120428293 isoform X1 [K20220; EC 3.1.3.48]
  msk (120427613): importin-7 [K20223]
  cic (120419245): putative transcription factor capicua isoform X1 [K20225]
  tll (120423054): protein tailless [K08545]
  gro (120426763): protein groucho isoform X1 [K04497]
  120419301: transducin-like enhancer protein 4 [K04497]
  hkb (120424265): zinc finger protein 578 [K12379]
  pnt (120422589): ETS-like protein pointed isoform X1 [K02678]
  120413842: ets DNA-binding protein pokkuri-like [K03211]
  edl (120421930): uncharacterized protein LOC120421930 [K20232]
  emb (120422992): exportin-1 [K14290]
  ttk (120413783): protein tramtrack, beta isoform isoform X1 [K09237]
  120429108: protein phyllopod [K20233]
  sina (120413384): E3 ubiquitin-protein ligase sina [K04506; EC 2.3.2.27]
  ebi (120415680): F-box-like/WD repeat-containing protein TBL1XR1 [K04508]
  eff (120419432): ubiquitin-conjugating enzyme E2-17 kDa [K06689; EC 2.3.2.23]
  120413308: protein lozenge-like [K20214]
  pros (120423418): homeobox protein prospero isoform X1 [K20211]
  egr (120419760): uncharacterized protein LOC120419760 [K16678]
  wgn (120420220): tumor necrosis factor receptor superfamily member wengen [K16679]
  Dok (120431202): uncharacterized protein LOC120431202 [K20234]
  Src64B (120429275): tyrosine-protein kinase Src64B [K05704; EC 2.7.10.2]
  Btk29A (120413569): tyrosine-protein kinase Btk29A isoform X1 [K07364; EC 2.7.10.2]
  Shark (120414871): tyrosine-protein kinase Shark isoform X1 [K17512; EC 2.7.10.2]
  msn (120430453): serine/threonine-protein kinase mig-15 isoform X1 [K08840; EC 2.7.11.1]
  Mtl (120425113): ras-related C3 botulinum toxin substrate 1 [K04392]
  120430425: ras-like GTP-binding protein RhoL [K04392]
  RhoL (120422361): ras-like GTP-binding protein RhoL [K04392]
  CYLD (120415529): ubiquitin carboxyl-terminal hydrolase CYLD isoform X1 [K08601; EC 3.4.19.12]
  Tab2 (120412727): TGF-beta-activated kinase 1 and MAP3K7-binding protein 2 isoform X1 [K04404]
  120418232: mitogen-activated protein kinase kinase kinase 11 isoform X1 [K04417; EC 2.7.11.25]
  Tak1 (120413294): mitogen-activated protein kinase kinase kinase 7 [K04427; EC 2.7.11.25]
  120413298: mitogen-activated protein kinase kinase kinase 7-like [K04427; EC 2.7.11.25]
  120415555: protein phosphatase 1B-like [K04461; EC 3.1.3.16]
  120421987: protein phosphatase 1B-like [K04461; EC 3.1.3.16]
  120420010: dual specificity mitogen-activated protein kinase kinase hemipterous-like [K04431; EC 2.7.12.2]
  120422240: dual specificity mitogen-activated protein kinase kinase hemipterous-like [K04431; EC 2.7.12.2]
  120414270: dual specificity mitogen-activated protein kinase kinase 4-like [K04430; EC 2.7.12.2]
  120425170: LOW QUALITY PROTEIN: probable serine/threonine-protein kinase dyrk1 [K04440; EC 2.7.11.24]
  120417772: stress-activated protein kinase JNK-like [K04440; EC 2.7.11.24]
  120421428: stress-activated protein kinase JNK-like [K04440; EC 2.7.11.24]
  120431693: stress-activated protein kinase JNK-like [K04440; EC 2.7.11.24]
  Cka (120430942): striatin-3 isoform X1 [K17608]
  Jra (120418815): transcription factor Jra [K04448]
  kay (120422058): transcription factor kayak isoform X1 [K09031]
  peb (120430936): ras-responsive element-binding protein 1 isoform X1 [K20210]
  dpp (120420590): protein decapentaplegic isoform X1 [K04662]
  chic (120414695): profilin [K05759]
  puc (120429164): dual specificity protein phosphatase 10 isoform X1 [K20216; EC 3.1.3.16, 3.1.3.48]
  hid (120416974): cell death protein hid [K20016]
  120418334: bone morphogenetic protein receptor type-1B-like isoform X2 [K13578; EC 2.7.11.30]
  120412484: bone morphogenetic protein receptor type-1B-like isoform X1 [K13578; EC 2.7.11.30]
  Mekk1 (120422541): mitogen-activated protein kinase kinase kinase 4 [K04428; EC 2.7.11.25]
  Ask1 (120427968): mitogen-activated protein kinase kinase kinase 15 isoform X2 [K04426; EC 2.7.11.25]
  120418054: dual specificity mitogen-activated protein kinase kinase 6-like [K04432; EC 2.7.12.2]
  120419904: dual specificity mitogen-activated protein kinase kinase 6-like [K04432; EC 2.7.12.2]
  120417568: mitogen-activated protein kinase p38b-like isoform X2 [K04441; EC 2.7.11.24]
  Duox (120422785): dual oxidase [K13411; EC 1.6.3.1, 1.11.1.-]
  bi (120419584): optomotor-blind protein isoform X1 [K10176]
  Mef2 (120426918): myocyte-specific enhancer factor 2 isoform X1 [K09260]
  Sod2 (120416226): superoxide dismutase [Mn], mitochondrial [K04564; EC 1.15.1.1]
  120420778: superoxide dismutase [Mn], mitochondrial-like [K04564; EC 1.15.1.1]
